# Cdip1
Organism: Mus musculus (translated from human by orthology)
Identifier: Q9DB75
Protein name: Cell death-inducing p53-target protein 1

Regulation collected from pathway and interaction resources:
Signalling regulators without a cited paper, each activates Cdip1: Pth [Wang]
Binding partners, no direction known: Desi1 [HuRI, IntAct; PMID 32296183]